EMBL GEMs Photobacterium kishitanii ATCC BAA 1194: Oxidative Phosphorylation
Organism: Photobacterium kishitanii ATCC BAA 1194
39 reactions and 62 genes.
The model file names no subsystems; reactions are grouped by the subsystem or pathway that their identifiers have in BiGG, VMH, KEGG or MetaCyc, so a group may be only a fragment of its pathway.

1. ATP synthase (four protons for one ATP) (periplasm) (ATPS4rpp), EC 3.6.3.14
   ADP [cytosol] + Phosphate [cytosol] + 4 H+ [periplasm] => ATP [cytosol] + 3 H+ [cytosol] + H2O [cytosol]
   Genes: (PPBDW_RS00340 [WP_036789081_1] and atpG [WP_036789085_1] and atpH [WP_036789089_1] and atpA [WP_036791571_1] and atpE [WP_036791577_1] and atpB [WP_036791580_1] and WP_045043570.1 and WP_045043571.1) or (PPBDW_RS00340 [WP_036789081_1] and atpG [WP_036789085_1] and atpA [WP_036791571_1] and PPBDW_RS19075 [WP_036791573_1] and atpE [WP_036791577_1] and atpB [WP_036791580_1] and WP_045043570.1 and WP_045043571.1) or (PPBDW_RS00340 [WP_036789081_1] and atpG [WP_036789085_1] and atpH [WP_036789089_1] and PPBDW_RS00380 [WP_036789097_1] and atpA [WP_036791571_1] and atpE [WP_036791577_1] and atpB [WP_036791580_1] and WP_045043570.1 and WP_045043571.1)

2. Cytochrome oxidase bd (ubiquinol-8: 2 protons) (CYTBD)
   2 H+ [cytosol] + 0.5 O2 [cytosol] + Ubiquinol-8 [cytosol] => H2O [cytosol] + Ubiquinone-8 [cytosol] + 2 H+ [extracellular space]
   Genes: WP_045041644.1 and WP_045041645.1

3. Cytochrome oxidase bd (ubiquinol-8: 2 protons) (periplasm) (CYTBDpp)
   2 H+ [cytosol] + 0.5 O2 [cytosol] + Ubiquinol-8 [cytosol] => H2O [cytosol] + Ubiquinone-8 [cytosol] + 2 H+ [periplasm]
   Genes: (WP_045041644.1 and WP_045041645.1) or (WP_045041645.1 and WP_045041734.1)

4. Cytochrome oxidase bo3 (ubiquinol-8: 2.5 protons) (CYTBO3)
   2.5 H+ [cytosol] + 0.5 O2 [cytosol] + Ubiquinol-8 [cytosol] => H2O [cytosol] + Ubiquinone-8 [cytosol] + 2.5 H+ [extracellular space]
   Genes: cyoD [WP_036789859_1] and WP_045044635.1 and WP_045044636.1 and WP_080888820.1

5. Cytochrome oxidase bo3 (ubiquinol-8: 4 protons) (periplasm) (CYTBO3_4pp)
   4 H+ [cytosol] + 0.5 O2 [cytosol] + Ubiquinol-8 [cytosol] => H2O [cytosol] + Ubiquinone-8 [cytosol] + 4 H+ [periplasm]
   Genes: cyoD [WP_036789859_1] and WP_045044635.1 and WP_045044636.1 and WP_080888820.1

6. Formate dehydrogenase (quinone-8: 2 protons) (FDH2), EC 1.2.2.1
   Formate [cytosol] + 3 H+ [cytosol] + Ubiquinone-8 [cytosol] => CO2 [cytosol] + Ubiquinol-8 [cytosol] + 2 H+ [extracellular space]
   Genes: WP_080888908.1 or (WP_036795893.1 and fdxH [WP_036795895_1] and WP_045045504.1)

7. Formate dehydrogenase (quinone-8) (periplasm) (FDH4pp)
   2 H+ [cytosol] + Ubiquinone-8 [cytosol] + Formate [periplasm] => Ubiquinol-8 [cytosol] + CO2 [periplasm] + H+ [periplasm]
   Genes: (WP_036795893.1 and fdxH [WP_036795895_1] and WP_045045504.1) or (fdxH [WP_036795895_1] and WP_045045504.1 and WP_045045505.1)

8. Formate dehydrogenase (quinone-8) (periplasm) (FDH4pp_1), EC 1.2.2.1
   2 H+ [cytosol] + Ubiquinone-8 [cytosol] + Formate [periplasm] => CO2 [cytosol] + Ubiquinol-8 [cytosol] + H+ [periplasm]
   Genes: WP_036795893.1 and fdxH [WP_036795895_1] and WP_045045504.1

9. Glycerol-3-phosphate dehydrogenase (ubiquinone-8) (G3PD5)
   Glycerol 3-phosphate + Ubiquinone-8 => Dihydroxyacetone phosphate + Ubiquinol-8  (cytosol)
   Genes: WP_045042394.1 or (glpC [WP_036794066_1] and WP_045045604.1) or (glpC [WP_036794066_1] and WP_045045604.1 and WP_045045605.1)

10. L-Lactate dehydrogenase (ubiquinone) (L_LACD2), EC 1.1.2.3
   L-Lactate + Ubiquinone-8 => Pyruvate + Ubiquinol-8  (cytosol)
   Genes: WP_045044792.1 or (PPBDW_RS09810 [WP_036795177_1] and WP_045041530.1 and WP_045044398.1)

11. NADH dehydrogenase (ubiquinone-8 ) (NADH5)
   H+ + NADH + Ubiquinone-8 => NAD+ + Ubiquinol-8  (cytosol)
   Genes: WP_045041567.1 or WP_045045709.1

12. NADPH Quinone Reductase (Ubiquinone-8) (NADPHQR2)
   H+ + NADPH + Ubiquinone-8 => NADP+ + Ubiquinol-8  (cytosol)
   Genes: WP_045044872.1

13. NAD transhydrogenase (NADTRHD), EC 1.6.1.3
   NAD+ + NADPH => NADH + NADP+  (cytosol)
   Genes: sthA [WP_036788364_1] or (WP_045044709.1 and WP_045044710.1)

14. Nitrite Reductase (NADH) (NTRIR2x), EC 1.7.1.4
   5 H+ + 3 NADH + Nitrite => 2 H2O + 3 NAD+ + Ammonium  (cytosol)
   Genes: (nirD [WP_036794174_1] and WP_045043908.1) or (nirD [WP_036794174_1] and WP_045044301.1) or (nirD [WP_036796448_1] and WP_045044301.1)

15. QRr
   H+ + NADPH + Ubiquinone => NADP+ + Ubiquinol  (cytosol)
   Genes: WP_045042211.1

16. Succinate dehyrdogenase (SUCD4)
   FADH2 + Ubiquinone-8 => FAD + Ubiquinol-8  (cytosol)
   Genes: sdhD [WP_036795503_1] and sdhC [WP_036795504_1] and WP_045041682.1 and WP_045044320.1

17. NAD(P) transhydrogenase (THD2), EC 1.6.1.1
   NADH [cytosol] + NADP+ [cytosol] + 2 H+ [extracellular space] => 2 H+ [cytosol] + NAD+ [cytosol] + NADPH [cytosol]
   Genes: WP_045044709.1 and WP_045044710.1

18. NAD(P) transhydrogenase (periplasm) (THD2pp), EC 1.6.1.1
   NADH [cytosol] + NADP+ [cytosol] + 2 H+ [periplasm] => 2 H+ [cytosol] + NAD+ [cytosol] + NADPH [cytosol]
   Genes: WP_045044709.1 and WP_045044710.1

19. Thioredoxin reductase (NADPH) (TRDR), EC 1.8.1.9
   H+ + NADPH + Oxidized thioredoxin => NADP+ + Reduced thioredoxin  (cytosol)
   Genes: trxB [WP_036793894_1] or WP_045042448.1 or WP_045045134.1 or (trxA [WP_036789189_1] and trxB [WP_036793894_1]) or (trxB [WP_036793894_1] and WP_045042448.1)

20. CYO1b
   0.5 O2 + 2 Ferrocytochrome c C42H53FeN8O6S2 => H2O + 2 Ferricytochrome c  (cytosol)
   Genes: coxB [WP_036789280_1] and WP_045045215.1 and WP_045045216.1 and WP_045045217.1

21. CYO1 KT (CYO1_KT)
   2 H+ [cytosol] + Ubiquinol-8 [cytosol] + 2 Ferricytochrome c [cytosol] => Ubiquinone-8 [cytosol] + 2 H+ [periplasm] + 2 Ferrocytochrome c C42H53FeN8O6S2 [cytosol]
   Genes: WP_045042559.1 and WP_045042560.1 and WP_045042561.1

22. Cytochrome oxidase bd (menaquinol-8: 2 protons) (periplasm) (CYTBD2pp)
   2 H+ [cytosol] + Menaquinol 8 [cytosol] + 0.5 O2 [cytosol] => H2O [cytosol] + Menaquinone 8 [cytosol] + 2 H+ [periplasm]
   Genes: WP_045041644.1 and WP_045041645.1

23. Formate Dehydrogenase (menaquinone-8: 2 protons) (FDH3), EC 1.2.2.1
   Formate [cytosol] + 3 H+ [cytosol] + Menaquinone 8 [cytosol] => CO2 [cytosol] + Menaquinol 8 [cytosol] + 2 H+ [extracellular space]
   Genes: WP_036795893.1 and fdxH [WP_036795895_1] and WP_045045504.1

24. Dimethyl sulfoxide reductase (Menaquinol 8) (periplasm) (DMSOR1pp)
   Menaquinol 8 [cytosol] + Dimethyl sulfoxide [periplasm] => Menaquinone 8 [cytosol] + Dimethyl sulfide [periplasm] + H2O [periplasm]

25. Formate Dehydrogenase (menaquinone-8) (periplasm) (FDH5pp)
   2 H+ [cytosol] + Menaquinone 8 [cytosol] + Formate [periplasm] => Menaquinol 8 [cytosol] + CO2 [periplasm] + H+ [periplasm]
   Genes: (WP_036795893.1 and fdxH [WP_036795895_1] and WP_045045504.1) or (fdxH [WP_036795895_1] and WP_045045504.1 and WP_045045505.1)

26. Tetrathionate Dehydrogenase menaquinone 8  periplasm (TETDHpp1)
   Menaquinol 8 [cytosol] + Tetrathionate [periplasm] => Menaquinone 8 [cytosol] + 2 H+ [periplasm] + 2 Thiosulfate [periplasm]

27. Formate Dehydrogenase (menaquinone-8) (periplasm) (FDH5pp_1), EC 1.2.2.1
   2 H+ [cytosol] + Menaquinone 8 [cytosol] + Formate [periplasm] => CO2 [cytosol] + Menaquinol 8 [cytosol] + H+ [periplasm]
   Genes: WP_036795893.1 and fdxH [WP_036795895_1] and WP_045045504.1

28. Trimethylamine N-oxide reductase (menaquinol 8) (TMAOR1e)
   Menaquinol 8 [cytosol] + H+ [extracellular space] + Trimethylamine N-oxide [extracellular space] => Menaquinone 8 [cytosol] + H2O [extracellular space] + Trimethylamine [extracellular space]
   Genes: WP_045041548.1 and torC [WP_080888833_1]

29. Glycerol-3-phosphate dehydrogenase (menaquinone-8) (G3PD6)
   Glycerol 3-phosphate + Menaquinone 8 => Dihydroxyacetone phosphate + Menaquinol 8  (cytosol)
   Genes: (glpC [WP_036794066_1] and WP_045045604.1) or (glpC [WP_036794066_1] and WP_045045604.1 and WP_045045605.1)

30. Trimethylamine N-oxide reductase (menaquinol 8) (periplasm) (TMAOR1pp)
   Menaquinol 8 [cytosol] + H+ [periplasm] + Trimethylamine N-oxide [periplasm] => Menaquinone 8 [cytosol] + H2O [periplasm] + Trimethylamine [periplasm]
   Genes: WP_045041548.1 and torC [WP_080888833_1]

31. L-Lactate dehydrogenase (menaquinone) (L_LACD3), EC 1.1.2.3
   L-Lactate + Menaquinone 8 => Menaquinol 8 + Pyruvate  (cytosol)
   Genes: WP_045044792.1 or (PPBDW_RS09810 [WP_036795177_1] and WP_045041530.1 and WP_045044398.1)

32. NADH dehydrogenase (menaquinone-8 & 0 protons) (NADH10)
   H+ + Menaquinone 8 + NADH => Menaquinol 8 + NAD+  (cytosol)
   Genes: WP_045041567.1 or WP_045045668.1

33. NADPH Quinone Reductase (Menaquinone-8) (NADPHQR3)
   H+ + Menaquinone 8 + NADPH => Menaquinol 8 + NADP+  (cytosol)
   Genes: WP_045045668.1

34. Fumarate reductase (FRD7)
   Fumarate + Ubiquinol-8 => Ubiquinone-8 + Succinate  (cytosol)
   Genes: PPBDW_RS14355 [WP_036788860_1] and frdD [WP_036788863_1] and WP_045043690.1 and WP_045043691.1

35. Succinate dehydrogenase (irreversible) (SUCDi)
   Ubiquinone-8 + Succinate => Fumarate + Ubiquinol-8  (cytosol)
   Genes: sdhD [WP_036795503_1] and sdhC [WP_036795504_1] and WP_045041682.1 and WP_045044320.1

36. Glycerol-3-phosphate dehydrogenase (demethylmenaquinone-8) (G3PD7), EC 1.1.99.5
   2-Demethylmenaquinone 8 + Glycerol 3-phosphate => 2-Demethylmenaquinol 8 + Dihydroxyacetone phosphate  (cytosol)
   Genes: (glpC [WP_036794066_1] and WP_045045604.1) or (glpC [WP_036794066_1] and WP_045045604.1 and WP_045045605.1)

37. Trimethylamine N-oxide reductase (demethylmenaquinol 8) (TMAOR2e)
   2-Demethylmenaquinol 8 [cytosol] + H+ [extracellular space] + Trimethylamine N-oxide [extracellular space] => 2-Demethylmenaquinone 8 [cytosol] + H2O [extracellular space] + Trimethylamine [extracellular space]
   Genes: WP_045041548.1 and torC [WP_080888833_1]

38. NADH dehydrogenase (demethylmenaquinone-8 & 0 protons) (NADH9)
   2-Demethylmenaquinone 8 + H+ + NADH => 2-Demethylmenaquinol 8 + NAD+  (cytosol)
   Genes: WP_045041567.1

39. Trimethylamine N-oxide reductase (demethylmenaquinol 8) (periplasm) (TMAOR2pp)
   2-Demethylmenaquinol 8 [cytosol] + H+ [periplasm] + Trimethylamine N-oxide [periplasm] => 2-Demethylmenaquinone 8 [cytosol] + H2O [periplasm] + Trimethylamine [periplasm]
   Genes: WP_045041548.1 and torC [WP_080888833_1]

Genes: PPBDW_RS00340, atpG, atpH, atpA, atpE, atpB, WP_045043570.1, WP_045043571.1, PPBDW_RS19075, PPBDW_RS00380, coxB, WP_045045215.1, WP_045045216.1, WP_045045217.1, WP_045042559.1, WP_045042560.1, WP_045042561.1, WP_045041644.1, WP_045041645.1, WP_045041734.1, cyoD, WP_045044635.1, WP_045044636.1, WP_080888820.1, WP_080888908.1, WP_036795893.1, fdxH, WP_045045504.1, WP_045045505.1, PPBDW_RS14355, frdD, WP_045043690.1, WP_045043691.1, WP_045042394.1, glpC, WP_045045604.1, WP_045045605.1, WP_045044792.1, PPBDW_RS09810, WP_045041530.1, WP_045044398.1, WP_045041567.1, WP_045045668.1, WP_045045709.1, WP_045044872.1, sthA, WP_045044709.1, WP_045044710.1, nirD, WP_045043908.1, WP_045044301.1, WP_045042211.1, sdhD, sdhC, WP_045041682.1, WP_045044320.1, WP_045041548.1, torC, trxB, WP_045042448.1, WP_045045134.1, trxA